L-methionine biosynthesis via salvage pathway in Liquorilactobacillus uvarum DSM 19971

Class: Amino-acid biosynthesis. Proteins placed by automatic annotation (unreviewed entries).

Sub-pathway: S-methyl-5-thio-alpha-D-ribose 1-phosphate from S-methyl-5'-thioadenosine (hydrolase route)
Step 1 of 2: adenosylhomocysteine nucleosidase (EC 3.2.2.9). Genes: FD20_GL001424 (A0A0R1Q905)
  5'-deoxyadenosine + H2O = 5-deoxy-D-ribose + adenine [RHEA:29859]
